Organism: Microbispora catharanthi. Proteins placed by automatic annotation (unreviewed entries).

Sub-pathway: phosphatidylethanolamine from CDP-diacylglycerol
Step 2 of 2: phosphatidylserine decarboxylase (EC 4.1.1.65). Genes: psd (FH610_005650, A0A5N6C515)
  a 1,2-diacyl-sn-glycero-3-phospho-L-serine + H(+) = a 1,2-diacyl-sn-glycero-3-phosphoethanolamine + CO2 [RHEA:20828]

Pathway: phosphatidylethanolamine biosynthesis (phospholipid metabolism) in Microbispora catharanthi.
